Coenzyme metabolism > prenylquinone biosynthesis > accessory protein activities > ABC1-type kinase (COQ8)
Spirodela polyrhiza, MapMan bin assignment (PLAZA 5.0)

Identifier: 7.8.5.2
Parent bin: Coenzyme metabolism > prenylquinone biosynthesis > accessory protein activities

Genes assigned to this bin (1):
- Spipo3G0080400
